Terpenoid backbone biosynthesis in Blautia wexlerae ERR1204036
Subsystem of AGORA2 Blautia wexlerae ERR1204036, a genome-scale metabolic model of Blautia wexlerae ERR1204036, version 2.01. It holds 14 reactions and 9 genes.

1. 1-deoxy-D-xylulose 5-phosphate synthase, EC 4.1.3.37
   Glyceraldehyde 3-phosphate + H+ + Pyruvate => CO2 + 1-deoxy-D-xylulose 5-phosphate  (cytosol)
   Genes: ERR1204036.contigs.RAST.CDS.915

2. 1-deoxy-D-xylulose reductoisomerase, reversible, EC 1.1.1.267
   1-deoxy-D-xylulose 5-phosphate + H+ + NADPH <=> 2-C-methyl-D-erythritol 4-phosphate + NADP+  (cytosol)
   Genes: ERR1204036.contigs.RAST.CDS.2834

3. 2-C-methyl-D-erythritol 4-phosphate cytidylyltransferase, EC 2.7.7.60
   2-C-methyl-D-erythritol 4-phosphate + CTP + H+ => 4-(cytidine 5-diphospho)-2-C-methyl-D-erythritol + Diphosphate  (cytosol)
   Genes: ERR1204036.contigs.RAST.CDS.1488

4. 4-(cytidine 5-diphospho)-2-C-methyl-D-erythritol kinase, EC 2.7.1.148
   4-(cytidine 5-diphospho)-2-C-methyl-D-erythritol + ATP => 2-phospho-4-(cytidine 5-diphospho)-2-C-methyl-D-erythritol + ADP + H+  (cytosol)
   Genes: ERR1204036.contigs.RAST.CDS.1693

5. 2-C-methyl-D-erythritol 2,4-cyclodiphosphate synthase, EC 4.6.1.12
   2-phospho-4-(cytidine 5-diphospho)-2-C-methyl-D-erythritol => 2-C-methyl-D-erythritol 2,4-cyclodiphosphate + CMP  (cytosol)
   Genes: ERR1204036.contigs.RAST.CDS.2594

6. 2C-methyl-D-erythritol 2,4 cyclodiphosphate dehydratase, EC 1.17.7.1
   2-C-methyl-D-erythritol 2,4-cyclodiphosphate + NADH => 1-hydroxy-2-methyl-2-(E)-butenyl 4-diphosphate + H2O + NAD+  (cytosol)
   Genes: ERR1204036.contigs.RAST.CDS.257

7. 1-hydroxy-2-methyl-2-(E)-butenyl 4-diphosphate reductase (dmpp), EC 1.17.1.2
   1-hydroxy-2-methyl-2-(E)-butenyl 4-diphosphate + H+ + NADH => Dimethylallyl diphosphate + H2O + NAD+  (cytosol)
   Genes: ERR1204036.contigs.RAST.CDS.3618 or ERR1204036.contigs.RAST.CDS.3617

8. 4-hydroxy-3-methylbut-2-enyl diphosphate reductase (NADP), reversible, EC 1.17.1.2
   1-hydroxy-2-methyl-2-(E)-butenyl 4-diphosphate + H+ + NADPH <=> Dimethylallyl diphosphate + H2O + NADP+  (cytosol)
   Genes: ERR1204036.contigs.RAST.CDS.3617 or ERR1204036.contigs.RAST.CDS.3618

9. 1-hydroxy-2-methyl-2-(E)-butenyl 4-diphosphate reductase (ipdp), EC 1.17.1.2
   1-hydroxy-2-methyl-2-(E)-butenyl 4-diphosphate + H+ + NADH => H2O + Isopentenyl diphosphate + NAD+  (cytosol)
   Genes: ERR1204036.contigs.RAST.CDS.3618 or ERR1204036.contigs.RAST.CDS.3617

10. geranylgeranyltranstransferase, EC 2.5.1.81
   2-trans,6-trans,10-trans-geranylgeranyl diphosphate(3-) + Isopentenyl diphosphate => all-trans-Pentaprenyl diphosphate + Diphosphate  (cytosol)
   Genes: ERR1204036.contigs.RAST.CDS.3479

11. trans-pentaprenyltranstransferase, EC 2.5.1.90
   Isopentenyl diphosphate + all-trans-Pentaprenyl diphosphate => all-trans-Hexaprenyl diphosphate + Diphosphate  (cytosol)
   Genes: ERR1204036.contigs.RAST.CDS.3479

12. trans-hexaprenyltranstransferase, EC 2.5.1.30
   all-trans-Hexaprenyl diphosphate + Isopentenyl diphosphate => all-trans-Heptaprenyl diphosphate + Diphosphate  (cytosol)
   Genes: unknown gene and ERR1204036.contigs.RAST.CDS.3479

13. all-trans-Heptaprenyltransferase, EC 2.5.1.90
   all-trans-Heptaprenyl diphosphate + Isopentenyl diphosphate => all-trans-Octaprenyl diphosphate + Diphosphate  (cytosol)

14. isopentenyl-diphosphateNAD(P)+ oxidoreductase, EC 1.17.1.2
   1-hydroxy-2-methyl-2-(E)-butenyl 4-diphosphate + H+ + NADPH => H2O + Isopentenyl diphosphate + NADP+  (cytosol)
   Genes: ERR1204036.contigs.RAST.CDS.3618 or ERR1204036.contigs.RAST.CDS.3617